Amino sugar and nucleotide sugar metabolism - Acropora muricata (staghorn coral)
KEGG pathway amua00520
Organism: Acropora muricata (staghorn coral) (Eukaryotes > Animals > other Eumetazoa > Cnidarians)
Genes are placed on KEGG's reference pathway by orthology. The organism may not use every step.
Only part of this genome's gene assignments is listed here.
Class: Metabolism > Glycan biosynthesis and metabolism

UDP-Glc biosynthesis, Glc => UDP-Glc (module M00549, partly present):
Step 1: alpha-D-Glucose => alpha-D-Glucose 6-phosphate. ATP + alpha-D-Glucose <=> ADP + alpha-D-Glucose 6-phosphate (R01786, EC 2.7.1.1). Catalysed by hexokinase: 136913888.
Step 2: alpha-D-Glucose 6-phosphate <=> D-Glucose 1-phosphate. D-Glucose 1-phosphate <=> alpha-D-Glucose 6-phosphate (R00959, EC 5.4.2.2). Catalysed by phosphoglucomutase: 136898301.
Step 3: D-Glucose 1-phosphate <=> UDP-glucose. Reaction R00289.

Further reactions:
UDP-glucose => UDP-glucuronate. UDP-glucose + H2O + 2 NAD+ <=> UDP-glucuronate + 2 NADH + 2 H+ (R00286, EC 1.1.1.22). Catalysed by UDPglucose 6-dehydrogenase: 136926716.
D-Mannose => D-Mannose 6-phosphate. ATP + D-Mannose <=> ADP + D-Mannose 6-phosphate (R01326, EC 2.7.1.1). Catalysed by hexokinase: 136913888.
UDP-glucose <=> UDP-alpha-D-galactose (R00291, EC 5.1.3.2). Catalysed by UDP-glucose 4-epimerase: 136911279.
D-Glucosamine => D-Glucosamine 6-phosphate. ATP + D-Glucosamine <=> ADP + D-Glucosamine 6-phosphate (R01961, EC 2.7.1.1). Catalysed by hexokinase: 136913888.
D-Fructose => D-Fructose 6-phosphate. ATP + D-Fructose <=> ADP + D-Fructose 6-phosphate (R00760, EC 2.7.1.1). Catalysed by hexokinase: 136913888.

Modules complete in this genome:
GDP-Man biosynthesis, Man => GDP-Man (M01015)
